Organism: Vanilla planifolia
Source: MapMan bin assignment (PLAZA 5.0)

Genes assigned to this bin (1):
- HPP92_024873

MapMan bin: Photosynthesis > calvin cycle > ribulose-1,5-bisphosphat carboxylase/oxygenase (RuBisCo) activity > RuBisCo assembly > assembly factor (RbcX)
Identifier: 1.2.1.2.4
Parent bin: Photosynthesis > calvin cycle > ribulose-1,5-bisphosphat carboxylase/oxygenase (RuBisCo) activity > RuBisCo assembly
